Clusters of the STRING functional association network
Organism: Juglans regia

G0 and Early G1, and E2F transcription factor CC-MB domain: LOC108980577, LOC108985303, LOC108986834, LOC108987095, LOC108988357, LOC108989206, LOC108989487, LOC108992853, LOC108993465, LOC108993827, LOC108995051, LOC108996265, LOC108997858, LOC108998995, LOC108999811, LOC109000799, LOC109001959, LOC109005066, LOC109007304, LOC109008080, LOC109009507, LOC109009506, LOC109011576, LOC109013545, LOC109015786, LOC109015921, LOC109017484, LOC109018675
G0 and Early G1, and Regulation of G1/S transition of mitotic cell cycle: LOC108980577, LOC108985303, LOC108986834, LOC108988357, LOC108989206, LOC108989487, LOC108993465, LOC108995051, LOC108996265, LOC108997858, LOC108998995, LOC108999811, LOC109000799, LOC109001959, LOC109005066, LOC109007304, LOC109008080, LOC109009507, LOC109009506, LOC109013545, LOC109015786, LOC109015921, LOC109018675
G0 and Early G1, and Regulation of G1/S transition of mitotic cell cycle: LOC108985303, LOC108988357, LOC108989206, LOC108989487, LOC108993465, LOC108995051, LOC108996265, LOC108998995, LOC108999811, LOC109000799, LOC109005066, LOC109007304, LOC109008080, LOC109009506, LOC109013545, LOC109015786, LOC109015921, LOC109018675
G0 and Early G1, and Regulation of G1/S transition of mitotic cell cycle: LOC108988357, LOC108989206, LOC108989487, LOC108993465, LOC108995051, LOC108998995, LOC108999811, LOC109000799, LOC109008080, LOC109009506, LOC109013545, LOC109015786, LOC109015921
Mixed, incl. DIRP domain, and Transcription factor DP: LOC108988357, LOC108989487, LOC108993465, LOC108995051, LOC108999811
Mixed, incl. DIRP domain, and Lin-54 family: LOC108998995, LOC109008080, LOC109009506, LOC109013545, LOC109015921
Mixed, incl. Positive regulation of mRNA processing, and Regulation of cell fate determination: LOC108981026, LOC108983459, LOC108983735, LOC108984032, LOC108984456, LOC108996002
Mixed, incl. Protein kinase CK2 complex, and Transcriptional Regulation by E2F6: LOC108979641, LOC108979772, LOC108980496, LOC108980599, LOC108981052, LOC108981340, LOC108981579, LOC108983092, LOC108983517, LOC108984181, LOC108984978, LOC108986274, LOC108986642, LOC108987989, LOC108988750, LOC108989436, LOC108989904, LOC108990768, LOC108995221, LOC108996059, LOC108998374, LOC109001307, LOC109007369, LOC109009504, LOC109016960, LOC109017531, LOC109019058, LOC109019159, LOC109019792, LOC109020785, LOC109021477, LOC109022073
Protein kinase CK2 complex, and E3 ubiquitin protein ligase DRIP1-like: LOC108979641, LOC108979772, LOC108980599, LOC108981052, LOC108981340, LOC108981579, LOC108983092, LOC108983517, LOC108984181, LOC108986642, LOC108989436, LOC108989904, LOC108995221, LOC108996059, LOC108998374, LOC109001307, LOC109016960, LOC109019058, LOC109019159, LOC109019792, LOC109020785, LOC109021477, LOC109022073
E3 ubiquitin protein ligase DRIP1-like, and PRC1 complex: LOC108979641, LOC108980599, LOC108981340, LOC108981579, LOC108983517, LOC108984181, LOC108986642, LOC108989436, LOC108995221, LOC108996059, LOC108998374, LOC109001307, LOC109019792, LOC109020785, LOC109021477
E3 ubiquitin protein ligase DRIP1-like, and Putative E3 ubiquitin-protein ligase RING1a/b: LOC108980599, LOC108981579, LOC108986642, LOC108989436, LOC108996059, LOC108998374, LOC109020785
Protein kinase CK2 complex: LOC108979772, LOC108981052, LOC108983092, LOC108989904, LOC109016960, LOC109019159
Regulation of histone H3-K27 trimethylation, and Chromo domain, conserved site: LOC108986274, LOC108988750, LOC108990768, LOC109007369, LOC109017531
Mixed, incl. Borate transport, and Spindle elongation: LOC108979069, LOC108985242, LOC108986613, LOC108988219, LOC108989607, LOC108992522, LOC108993723, LOC108993750, LOC108996788, LOC108997728, LOC108997933, LOC108998541, LOC108999996, LOC109001946, LOC109003907, LOC109003911, LOC109004147, LOC109006329, LOC109009038, LOC109009391, LOC109013147, LOC109019280, LOC109021106, LOC109022146
Mixed, incl. Borate transport, and Spindle elongation: LOC108985242, LOC108986613, LOC108988219, LOC108992522, LOC108993723, LOC108993750, LOC108997728, LOC108997933, LOC108999996, LOC109001946, LOC109003907, LOC109003911, LOC109004147, LOC109006329, LOC109013147, LOC109021106, LOC109022146
Mixed, incl. Borate transport, and Spindle elongation: LOC108986613, LOC108988219, LOC108993723, LOC108997728, LOC108997933, LOC108999996, LOC109001946, LOC109003907, LOC109003911, LOC109004147, LOC109021106, LOC109022146
Mixed, incl. Positive regulation of response to salt stress, and mRNA 3-UTR binding: LOC108997381, LOC108998923, LOC108999969, LOC109013517, LOC109021647
Mixed, incl. Bicarbonate transporter, eukaryotic, and Tesmin/TSO1-like CXC domain: LOC108988219, LOC108993723, LOC109003907, LOC109003911, LOC109004147, LOC109021106, LOC109022146
Mixed, incl. Anthocyanin-containing compound biosynthetic process, and Wound-inducible basic: LOC108980821, LOC108991134, LOC108991418, LOC108993394, LOC108993728, LOC108995148, LOC109004406, LOC109006592, LOC109012801, LOC109016427, LOC109019321, LOC109021331
Anthocyanin-containing compound biosynthetic process, and Positive regulation of flavonoid biosynthetic process: LOC108991134, LOC108991418, LOC108993394, LOC109004406, LOC109016427, LOC109019321, LOC109021331
Mixed, incl. Dipeptide transport, and MYB-like transcription factor EOBI/EOBII-like, plant: LOC108981248, LOC108982148, LOC108983419, LOC108984801, LOC108986638, LOC108988007, LOC108991194, LOC108991209, LOC108992258, LOC108992613, LOC108993651, LOC108994722, LOC108997534, LOC108999547, LOC109000364, LOC109001836, LOC109005511, LOC109008871, LOC109009353, LOC109011978, LOC109012617, LOC109012616, LOC109014462, LOC109016046, LOC109020598
Mixed, incl. SS18 family, and GDSL-like Lipase/Acylhydrolase family: LOC108982148, LOC108983419, LOC108984801, LOC108986638, LOC108988007, LOC108992613, LOC109000364, LOC109001836, LOC109008871, LOC109009353, LOC109011978, LOC109012617, LOC109012616, LOC109014462
Mixed, incl. GDSL-like Lipase/Acylhydrolase family, and E3 ligase, CCCH-type zinc finger: LOC108982148, LOC108986638, LOC109001836, LOC109008871, LOC109009353, LOC109012617, LOC109012616
SS18 family, and Putative pre-16S rRNA nuclease: LOC108983419, LOC108988007, LOC108992613, LOC109000364, LOC109014462
Mixed, incl. Dipeptide transport, and GATA transcription factor 18/19/20: LOC108981248, LOC108991194, LOC108991209, LOC108992258, LOC108993651, LOC108994722, LOC108997534, LOC108999547, LOC109005511, LOC109016046, LOC109020598
Dipeptide transport, and MYB-like transcription factor EOBI/EOBII-like, plant: LOC108981248, LOC108991209, LOC108993651, LOC109016046, LOC109020598
GATA transcription factor 18/19/20, and Basic helix-loop-helix (bHLH) transcription factors ALC-like, plant: LOC108992258, LOC108994722, LOC108997534, LOC108999547, LOC109005511
Mixed, incl. Lysine-acetylated histone binding, and Response to monoamine: LOC108986024, LOC108991101, LOC108991577, LOC108991899, LOC108996028, LOC109000420, LOC109000468, LOC109003209, LOC109003729, LOC109005197, LOC109006861, LOC109007796, LOC109008644, LOC109009027, LOC109009563, LOC109009572, LOC109010036, LOC109010539, LOC109011905, LOC109012003, LOC109012533, LOC109012984, LOC109013223, LOC109013299, LOC109013493, LOC109015588, LOC109020585
Lysine-acetylated histone binding, and Phagocytosis: LOC108991101, LOC108991899, LOC109000420, LOC109000468, LOC109003209, LOC109006861, LOC109008644, LOC109010036, LOC109011905, LOC109012003, LOC109012533, LOC109012984, LOC109013223, LOC109013493, LOC109015588, LOC109020585
Lysine-acetylated histone binding, and Phagocytosis: LOC108991101, LOC109000420, LOC109000468, LOC109008644, LOC109012003, LOC109012533, LOC109012984, LOC109013223, LOC109015588, LOC109020585
Protein of unknown function (DUF455), and Phagocytosis: LOC109000420, LOC109000468, LOC109012984, LOC109015588, LOC109020585
Mixed, incl. Histone H4-R3 methylation, and Outer kinetochore: LOC108991899, LOC109003209, LOC109006861, LOC109011905, LOC109013493
Mixed, incl. Response to monoamine, and Protein similar to CwfJ C-terminus 2: LOC108986024, LOC108991577, LOC108996028, LOC109003729, LOC109005197, LOC109007796, LOC109009027, LOC109009563, LOC109009572, LOC109013299
Mixed, incl. Protein similar to CwfJ C-terminus 2, and PA domain: LOC108986024, LOC108991577, LOC109005197, LOC109009563, LOC109009572
Response to monoamine, and Tensin phosphatase, C2 domain: LOC108996028, LOC109003729, LOC109007796, LOC109009027, LOC109013299
Mixed, incl. PWI domain, and HEAT-like repeat: LOC108980604, LOC108983014, LOC108984984, LOC108986717, LOC108987899, LOC108993375, LOC108993403, LOC108996814, LOC109001525, LOC109006621, LOC109012630
PWI domain, and HEAT-like repeat: LOC108987899, LOC108993375, LOC108996814, LOC109001525, LOC109006621, LOC109012630
Mixed, incl. Paraneoplastic encephalomyelitis antigen, and U1-like zinc finger: LOC108990593, LOC108992267, LOC109001387, LOC109007695, LOC109021094
Mixed, incl. SNRNP25, ubiquitin-like domain, and U1-C, C2H2-type zinc finger: LOC108985154, LOC108987873, LOC108992964, LOC109003285, LOC109006369, LOC109013932
Reverse transcriptase (RNA-dependent DNA polymerase), and GAG-pre-integrase domain: LOC108979660, LOC108979770, LOC108979824, LOC108980045, LOC108980585, LOC108981514, LOC108981636, LOC108981923, LOC108982253, LOC108982547, LOC108982825, LOC108984214, LOC108985513, LOC108985921, LOC108986115, LOC108986442, LOC108986735, LOC108986733, LOC108988387, LOC108988822, LOC108990491, LOC108990592, LOC108990683, LOC108991501, LOC108991646, LOC108993459, LOC108993571, LOC108994175, LOC108994995, LOC108995798, LOC108995796, LOC108998171, LOC108999526, LOC109002030, LOC109002609, LOC109003930, LOC109005768, LOC109006737, LOC109006745, LOC109007445, LOC109008996, LOC109009695, LOC109010389, LOC109013018, LOC109013342, LOC109015256, LOC109017605, LOC109017802, LOC109019219, LOC109019344, LOC109019829, LOC109020191, LOC109021264, LOC109022056, LOC109022220
